LOC104218806 targets
Nicotiana sylvestris, PlantRegMap

Genes with the motif in their promoter (760):
LOC104249578, LOC104247925, LOC104222723, LOC104238388, LOC104235264, LOC104225786, LOC104233989, LOC104246579, LOC104249986, LOC104226927, LOC104216561, LOC104248522, LOC104241163, LOC104228499, LOC104230919, LOC104220399, LOC104223287, LOC104212959, LOC104210251, LOC104235533, LOC104246349, LOC104232088, LOC104246172, LOC104246980, LOC104229937,
LOC104228189, LOC104231371, LOC104213138, LOC104215301, LOC104230586, LOC104237183, LOC104228613, LOC104235377, LOC104222806, LOC104248274, LOC104229958, LOC104224863, LOC104222050, LOC104217227, LOC104245750, LOC104246963, LOC104214353, LOC104218552, LOC104235913, LOC104237005, LOC104236293, LOC104228201, LOC104248131, LOC104215500, LOC104238185,
LOC104235966, LOC104235743, LOC104211543, LOC104239590, LOC104250146, LOC104241033, LOC104212123, LOC104244352, LOC104220298, LOC104244226, LOC104229437, LOC104216233, LOC104231207, LOC104226997, LOC104219650, LOC104221422, LOC104239987, LOC104235137, LOC104217730, LOC104238973, LOC104234280, LOC104245614, LOC104226059, LOC104220044, LOC104230768,
LOC104237643, LOC104240152, LOC104242162, LOC104214733, LOC104217291, LOC104231378, LOC104221179, LOC104215008, LOC104243281, LOC104227254, LOC104219968, LOC104246497, LOC104245434, LOC104215334, LOC104228700, LOC104220999, LOC104220069, LOC104213378, LOC104225516, LOC104214186, LOC104212239, LOC104236753, LOC104240290, LOC104242691, LOC104246899,
LOC104210308, LOC104241838, LOC104222810, LOC104249781, LOC104213556, LOC104239579, LOC104249239, LOC104210180, LOC104210169, LOC104213868, TRNAD-GUC, LOC104212192, LOC104229017, LOC104216346, LOC104238854, LOC104229299, LOC104221359, LOC104234986, LOC104239850, LOC104211124, LOC104231630, LOC104221376, LOC104239409, LOC104249677, LOC104229282,
LOC104226277, LOC104229185, LOC104225583, LOC104227053, LOC104220668, LOC104215922, LOC104218401, LOC104240690, LOC104239140, LOC104223641, LOC104241904, TRNAY-GUA, LOC104224233, LOC104235734, LOC104213489, LOC104210398, LOC104213485, LOC104216875, LOC104210957, LOC104230560, LOC104241602, LOC104224883, LOC104211096, LOC104236882, LOC104242627,
LOC104212634, LOC104214179, LOC104224995, LOC104238328, LOC104242646, LOC104228675, LOC104239157, LOC104249782, LOC104222335, LOC104233509, LOC104221165, LOC104237493, LOC104238423, LOC104213319, LOC104215645, LOC104250161, LOC104226203, TRNAI-UAU, LOC104231560, LOC104215598, LOC104243809, TRNAS-AGA, LOC104216156, LOC104236927, LOC104232888,
LOC104211213, LOC104243466, LOC104235381, LOC104236662, LOC104219512, LOC104231890, LOC104244540, LOC104225519, LOC104246169, LOC104213232, LOC104241639, LOC104221776, LOC104231300, LOC104226415, LOC104230174, LOC104232524, LOC104235472, LOC104236426, LOC104217193, LOC104218893, LOC104244455, LOC104247449, LOC104236925, LOC104211924, LOC104219109,
LOC104226560, LOC104224793, LOC104222894, LOC104224782, LOC104244121, LOC104235248, LOC104214304, LOC104220904, LOC104216721, LOC104234777, LOC104216304, LOC104236428, LOC104246915, LOC104239201, LOC104211448, LOC104217566, LOC104228138, LOC104212612, LOC104221318, LOC104220808, LOC104221784, LOC104248862, LOC104229316, TRNAK-CUU, LOC104222608,
LOC104233637, LOC104230470, LOC104240716, LOC104239483, LOC104228229, LOC104220677, LOC104228959, LOC104246111, LOC104224815, LOC104215796, LOC104216422, LOC104223056, LOC104212358, LOC104223894, LOC104243366, LOC104248935, LOC104239037, LOC104227099, LOC104235376, LOC104235360, LOC104243128, LOC104217792, LOC104244932, LOC104245488, LOC104235665,
LOC104213321, LOC104242633, LOC104213377, LOC104244308, LOC104220279, LOC104215760, LOC104214931, LOC104215419, LOC104231641, LOC104234190, LOC104238035, LOC104244838, LOC104232532, LOC104213984, LOC104214521, LOC104214281, LOC104229096, LOC104222657, LOC104227133, LOC104222241, LOC104220738, LOC104223530, LOC104232319, LOC104242471, LOC104236025,
LOC104230090, LOC104249575, LOC104241140, LOC104244410, LOC104230075, LOC104229818, LOC104225208, LOC104212500, LOC104239707, LOC104234079, LOC104216569, LOC104225711, LOC104234897, LOC104213947, LOC104250162, LOC104241973, LOC104231760, LOC104222258, LOC104211121, LOC104215177, LOC104216571, LOC104236349, LOC104225978, LOC104235730, LOC104224116,
LOC104214740, LOC104220115, LOC104211092, LOC104229211, LOC104212865, LOC104246488, LOC104228990, LOC104245432, LOC104212732, LOC104213916, LOC104224751, LOC104214410, LOC104249676, LOC104234915, LOC104214339, LOC104234142, LOC104233139, LOC104238178, LOC104239651, LOC104224392, LOC104219258, LOC104234302, LOC104237302, LOC104245204, LOC104241839,
LOC104241400, LOC104213507, LOC104229872, LOC104222782, LOC104229892, LOC104234128, LOC104219367, LOC104218094, LOC104247497, LOC104224291, LOC104237487, LOC104241404, LOC104224532, LOC104235899, LOC104219098, LOC104240344, LOC104232968, LOC104213705, LOC104227635, LOC104237936, LOC104213368, LOC104229900, LOC104230752, LOC104221991, LOC104249157,
LOC104210828, LOC104238930, LOC104224828, LOC104247180, LOC104246113, LOC104227780, LOC104227610, LOC104225812, LOC104233752, LOC104223240, LOC104240254, LOC104217144, LOC104212294, LOC104235508, LOC104246688, LOC104226620, LOC104225580, LOC104250120, LOC104247052, LOC104243057, LOC104237497, LOC104224553, LOC104234560, LOC104240834, LOC104226808,
LOC104224849, LOC104243420, LOC104245679, LOC104215141, LOC104227592, LOC104239427, LOC104219261, LOC104212659, LOC104230477, LOC104219865, LOC104239400, LOC104210275, LOC104249570, LOC104221049, LOC104248423, LOC104246527, LOC104225041, LOC104221160, LOC104227708, LOC104211865, LOC104236879, LOC104236046, LOC104240370, LOC104245299, LOC104235404,
LOC104244644, LOC104211549, LOC104210121, LOC104224485, LOC104224789, LOC104222048, LOC104217241, LOC104244949, LOC104235382, LOC104241887, LOC104230011, LOC104227800, LOC104241012, LOC104241449, TRNAP-AGG, LOC104247883, TRNAE-CUC, LOC104212763, LOC104238519, LOC104214388, LOC104226928, LOC104220690, LOC104210285, LOC104226150, LOC104246272,
LOC104240974, LOC104217972, LOC104215412, LOC104222279, LOC104237108, LOC104226527, LOC104229809, LOC104217306, LOC104224043, LOC104237685, LOC104232765, LOC104233193, LOC104247175, LOC104228015, LOC104215013, LOC104214597, LOC104238677, LOC104222270, LOC104216705, LOC104223499, LOC104239808, LOC104222727, LOC104238127, LOC104248253, LOC104233894,
LOC104246389, LOC104239368, LOC104227798, LOC104235522, LOC104246447, LOC104227774, LOC104233165, LOC104245263, LOC104247214, LOC104248056, LOC104235086, TRNAL-UAA, LOC104215398, LOC104241135, LOC104230505, LOC104231805, LOC104244797, LOC104228026, LOC104226029, LOC104216336, LOC104210350, TRNAV-AAC, LOC104225611, LOC104235518, LOC104222499,
LOC104225031, LOC104218918, LOC104210523, LOC104227897, LOC104230707, LOC104245781, LOC104223997, LOC104238575, LOC104233614, LOC104221306, LOC104243689, LOC104245655, LOC104214066, LOC104245594, LOC104219347, LOC104243250, LOC104243641, LOC104219065, LOC104232081, LOC104226223, LOC104248692, LOC104217314, LOC104213276, LOC104229019, LOC104219751,
LOC104229760, LOC104239073, LOC104219923, LOC104216857, LOC104241427, LOC104224799, LOC104245148, LOC104247308, LOC104248149, LOC104225272, LOC104230335, LOC104250001, LOC104219539, LOC104247629, LOC104211354, LOC104210657, LOC104225574, LOC104238031, LOC104222747, LOC104218761, LOC104213978, LOC104248879, LOC104227215, LOC104232659, LOC104229435,
LOC104224714, LOC104249985, LOC104249628, LOC104239340, LOC104248231, LOC104220437, LOC104221496, LOC104212400, LOC104215877, LOC104241727, LOC104214490, LOC104227220, LOC104231348, LOC104248921, LOC104248115, LOC104241831, LOC104211440, LOC104216457, LOC104240777, LOC104219645, LOC104237379, LOC104221577, LOC104239081, LOC104218518, LOC104235550,
LOC104221870, LOC104242195, LOC104223103, LOC104227566, LOC104223275, LOC104220439, LOC104248629, LOC104238241, LOC104227575, LOC104217250, LOC104222797, LOC104211584, LOC104214783, LOC104215395, LOC104237589, LOC104238849, LOC104245785, LOC104244642, LOC104246753, LOC104218419, LOC104215459, LOC104223901, LOC104225652, LOC104212714, LOC104237879,
LOC104233669, LOC104228388, LOC104219438, LOC104224560, LOC104235681, LOC104245499, LOC104246689, LOC104223566, LOC104248653, LOC104223304, LOC104239034, LOC104219396, LOC104249261, LOC104224022, LOC104226324, LOC104223857, LOC104234334, LOC104210728, LOC104221804, LOC104239745, LOC104236330, LOC104229296, LOC104237933, LOC104246969, LOC104220866,
LOC104243029, LOC104221321, LOC104211614, LOC104226333, LOC104212109, LOC104232847, LOC104241540, LOC104226347, LOC104221479, LOC104237458, LOC104215259, LOC104248953, LOC104210662, LOC104240149, LOC104213890, LOC104222946, LOC104230518, LOC104219099, LOC104246532, LOC104210459, LOC104244171, LOC104234447, LOC104246496, LOC104215026, LOC104236707,
LOC104210527, LOC104215178, LOC104212638, LOC104237164, LOC104229904, LOC104226296, LOC104226002, LOC104237749, LOC104246253, LOC104242974, LOC104221857, LOC104214387, LOC104233135, LOC104237159, TRNAF-GAA, LOC104240784, LOC104240792, LOC104232363, LOC104211431, LOC104227003, LOC104217584, LOC104246754, LOC104246220, LOC104244466, LOC104225229,
LOC104211801, LOC104240455, LOC104229801, LOC104211664, LOC104220136, LOC104225756, LOC104211278, LOC104215849, LOC104239405, LOC104226617, LOC104217934, LOC104226420, TRNAC-GCA, LOC104230574, LOC104233314, LOC104248210, LOC104224683, LOC104244446, LOC104216458, LOC104224516, LOC104244119, LOC104238774, LOC104242477, LOC104223258, LOC104239793,
LOC104245782, LOC104224523, LOC104245574, LOC104226242, LOC104212936, LOC104240192, LOC104216832, LOC104210617, LOC104241555, LOC104240963, LOC104250109, LOC104216611, LOC104230568, LOC104236824, LOC104247562, LOC104213311, LOC104243354, LOC104220297, LOC104241088, LOC104232205, LOC104223730, LOC104248435, LOC104229147, LOC104213494, LOC104224489,
LOC104240846, LOC104229536, LOC104239304, LOC104224798, LOC104237341, LOC104211805, LOC104229687, LOC104211079, LOC104243269, LOC104237993, LOC104223796, LOC104211228, LOC104233024, LOC104246562, LOC104224385, LOC104227812, LOC104226394, LOC104219549, LOC104233722, LOC104239892, LOC104242863, LOC104218558, LOC104212987, LOC104230179, LOC104232550,
LOC104227713, LOC104235374, LOC104215213, TRNAK-UUU, LOC104241502, LOC104245408, LOC104228447, LOC104235018, LOC104215444, LOC104247024, LOC104212806, LOC104245044, LOC104219123, LOC104249701, LOC104248361, LOC104232565, LOC104245588, LOC104239360, LOC104239016, LOC104213406, LOC104221251, LOC104238868, LOC104230506, LOC104247836, LOC104226237,
LOC104230040, LOC104210716, LOC104238439, LOC104249876, LOC104215471, LOC104224393, LOC104213221, LOC104221289, LOC104232893, LOC104210464
